Oxidative phosphorylation - Mycolicibacterium litorale
KEGG pathway mll00190
Organism: Mycolicibacterium litorale (Prokaryotes > Bacteria > Actinomycetota > Mycolicibacterium)
Derived from the reference map by orthology, which does not show that the pathway is active here.
Only part of this genome's gene assignments is listed here.
Class: Metabolism > Energy metabolism

Reactions:
  Succinate + Quinone => Fumarate + Hydroquinone. Quinone + Succinate <=> Hydroquinone + Fumarate (R02164, EC 1.3.5.1). Catalysed by succinate dehydrogenase flavoprotein subunit: B1R94_01660, B1R94_21750; succinate dehydrogenase iron-sulfur subunit: B1R94_21755; succinate dehydrogenase cytochrome b subunit: B1R94_21740; succinate dehydrogenase membrane anchor subunit: B1R94_21745.
  Ubiquinone + NADH + H+ => Ubiquinol + NAD+. Ubiquinone + NADH + H+ + 4 H+ <=> Ubiquinol + NAD+ + 4 H+ (R11945, EC 7.1.1.2). Catalysed by NADH-quinone oxidoreductase subunit A: B1R94_20530; NADH-quinone oxidoreductase subunit F: B1R94_18845; NADH-quinone oxidoreductase subunit J: B1R94_20570.

Other genes on the map:
  B1R94_07940: F0F1 ATP synthase subunit A [K02108]
  B1R94_07945: ATP synthase F0 subunit C [K02110]

Modules complete in this genome:
  NADH:quinone oxidoreductase, prokaryotes (M00144)
  Succinate dehydrogenase, prokaryotes (M00149)
  F-type ATPase, prokaryotes and chloroplasts (M00157)
